Organism: Cryobacterium algoritolerans. Proteins placed by automatic annotation (unreviewed entries).

Sub-pathway: 4-amino-2-methyl-5-diphosphomethylpyrimidine from 5-amino-1-(5-phospho-D-ribosyl)imidazole
Step 2 of 3: hydroxymethylpyrimidine kinase (EC 2.7.1.49); phosphooxymethylpyrimidine kinase (EC 2.7.4.7). Genes: E3O19_01985 (A0A4R8WWL4)
  4-amino-5-hydroxymethyl-2-methylpyrimidine + ATP = 4-amino-2-methyl-5-(phosphooxymethyl)pyrimidine + ADP + H(+) [RHEA:23096]
  4-amino-2-methyl-5-(phosphooxymethyl)pyrimidine + ATP = 4-amino-2-methyl-5-(diphosphooxymethyl)pyrimidine + ADP [RHEA:19893]

Sub-pathway: 4-methyl-5-(2-phosphoethyl)-thiazole from 5-(2-hydroxyethyl)-4-methylthiazole
Step 1 of 1: hydroxyethylthiazole kinase (EC 2.7.1.50). Genes: thiM (E3O19_01975, A0A4V3IFE8)
  5-(2-hydroxyethyl)-4-methylthiazole + ATP = 4-methyl-5-(2-phosphooxyethyl)-thiazole + ADP + H(+) [RHEA:24212]

Sub-pathway: thiamine phosphate from 4-amino-2-methyl-5-diphosphomethylpyrimidine and 4-methyl-5-(2-phosphoethyl)-thiazole
Step 1 of 1: thiamine phosphate synthase (EC 2.5.1.3). Genes: thiE (E3O19_01980, A0A4R8WWU7)
  2-[(2R,5Z)-2-carboxy-4-methylthiazol-5(2H)-ylidene]ethyl phosphate + 4-amino-2-methyl-5-(diphosphooxymethyl)pyrimidine + 2 H(+) = thiamine phosphate + CO2 + diphosphate [RHEA:47844]
  4-methyl-5-(2-phosphooxyethyl)-thiazole + 4-amino-2-methyl-5-(diphosphooxymethyl)pyrimidine + H(+) = thiamine phosphate + diphosphate [RHEA:22328]
  2-(2-carboxy-4-methylthiazol-5-yl)ethyl phosphate + 4-amino-2-methyl-5-(diphosphooxymethyl)pyrimidine + 2 H(+) = thiamine phosphate + CO2 + diphosphate [RHEA:47848]

Sub-pathway: thiamine diphosphate from thiamine phosphate
Step 1 of 1: thiamine-phosphate kinase (EC 2.7.4.16). Genes: thiL (E3O19_03950, A0A4R8WXY5)
  thiamine phosphate + ATP = thiamine diphosphate + ADP [RHEA:15913]

Pathway: thiamine diphosphate biosynthesis (cofactor biosynthesis) in Cryobacterium algoritolerans.
